AGORA2 Blastococcus massiliensis AP3: Pentose and glucuronate interconversions
Organism: Blastococcus massiliensis AP3
6 reactions and 8 genes.

- L-arabinitol + NADP+ ⇌ L-arabinose + H+ + NADPH in the cytosol. L-arabinitol:NADP oxidoreductase (EC 1.1.1.21), encoded by g.208017.CDS.2169.
- L-arabinose ⇌ L-Ribulose in the cytosol. L-arabinose isomerase (EC 5.3.1.4), encoded by g.208017.CDS.2413 or g.208017.CDS.3442.
- L-Ribulose 5-phosphate ⇌ L-Xylulose 5-phosphate in the cytosol. L-ribulose-5-phosphate 3-epimerase (EC 5.1.3.22, 5.-.-.-), encoded by g.208017.CDS.2098.
- L-Xylulose 1-phosphate → Dihydroxyacetone phosphate + glycolaldehyde in the cytosol. Rhamnulose-1-phosphate aldolase (xylulose-1-phosphate) (EC 4.1.2.19), encoded by g.208017.CDS.3246.
- H2O + 2 NAD+ + UDPglucose ⇌ 3 H+ + 2 NADH + UDP-D-glucuronate in the cytosol. UDPglucoseNAD+ oxidoreductase (EC 1.1.1.22), encoded by g.208017.CDS.1082 or g.208017.CDS.1333.
- aldehydo-D-xylose ⇌ D-xylulose in the cytosol. xylose isomerase (EC 5.3.1.5), encoded by g.208017.CDS.3693.